Cell cycle organisation > mitosis and meiosis > meiotic recombination > meiotic double strand break processing > ssDNA endonuclease (COM1/SAE2)
Miscanthus sinensis, MapMan bin assignment (PLAZA 5.0)

Identifier: 13.3.5.3.3
Parent bin: Cell cycle organisation > mitosis and meiosis > meiotic recombination > meiotic double strand break processing

Genes assigned to this bin (2):
- Misin18G186100
- Misin19G183000
